# RNA processing > ribonuclease activities > RNA-dependent RNase P complex > component RPP30/POP2

Organism: Secale cereale
Source: MapMan bin assignment (PLAZA 5.0)

Genes assigned to this bin (1):
- GWHGASIY019496

Identifier: 16.6.3.2
Parent bin: RNA processing > ribonuclease activities > RNA-dependent RNase P complex
